One subsystem of EMBL GEMs Bizionia echini DSM 23925, a genome-scale metabolic model of Bizionia echini DSM 23925: 75 reactions and 30 genes.
The model file names no subsystems; reactions are grouped by the subsystem or pathway that their identifiers have in BiGG, VMH, KEGG or MetaCyc, so a group may be only a fragment of its pathway.

- 2-Acyl-sn-glycero-3-phosphoethanolamine (n-C14:1) [periplasm] => 2-Acyl-sn-glycero-3-phosphoethanolamine (n-C14:1) [cytosol]. 2-Acyl-sn-glycero-3-phosphoethanolamine (n-C14:1) transporter via facilitated diffusion (periplasm), no gene assigned.
- ATP [cytosol] + H2O [cytosol] + D-Alanyl-D-alanine [periplasm] => ADP [cytosol] + D-Alanyl-D-alanine [cytosol] + H+ [cytosol] + Phosphate [cytosol]. D-alanyl-D-alanine (DalaDala) transport via ABC system (periplasm), no gene assigned.
- Arsenite [cytosol] + Sodium [periplasm] => Sodium [cytosol] + Arsenite [periplasm]. Arsenite transporter via sodium antiport (periplasm), encoded by WP_092207540.1.
- L-Aspartate [periplasm] + H+ [periplasm] => L-Aspartate [cytosol] + H+ [cytosol]. L-aspartate transport in via proton symport (periplasm), encoded by WP_092205790.1 or WP_092207363.1.
- H+ [periplasm] + Butanol [periplasm] <=> H+ [cytosol] + Butanol [cytosol]. Butanol transport via proton symport (periplasm), no gene assigned.
- Butyrate (n-C4:0) [periplasm] + H+ [periplasm] <=> Butyrate (n-C4:0) [cytosol] + H+ [cytosol]. Butyrate transport via proton symport, reversible (periplasm), no gene assigned.
- Cadmium [cytosol] + H+ [periplasm] + Potassium [periplasm] => H+ [cytosol] + Potassium [cytosol] + Cadmium [periplasm]. Cadmium (Cd+2) transport out via proton antiport (periplasm), encoded by WP_092206207.1 and WP_092206734.1 and WP_092208468.1 and WP_092208472.1.
- CO2 [periplasm] <=> CO2 [cytosol]. CO2 transporter via diffusion (periplasm), spontaneous (no gene).
- Co2+ [cytosol] + H+ [periplasm] + Potassium [periplasm] => H+ [cytosol] + Potassium [cytosol] + Co2+ [periplasm]. Cobalt transport out via proton antiporter (periplasm), encoded by WP_092206207.1 and WP_092206734.1 and WP_092208468.1 and WP_092208472.1.
- L-Cysteine [cytosol] => L-Cysteine [periplasm]. L-cysteine export via facilitated transport, encoded by WP_092205943.1.
- Ethanol [periplasm] <=> Ethanol [cytosol]. Ethanol reversible transport via diffusion (periplasm), spontaneous (no gene).
- ATP [cytosol] + CoA [cytosol] + H+ [periplasm] + Isobutyrate [periplasm] => AMP [cytosol] + H+ [cytosol] + Diphosphate [cytosol] + Isobutyryl-CoA [cytosol]. Fatty-acid--CoA ligase (isobutanoate transport via vectoral Co-A coupling), no gene assigned.
- GTP [cytosol] + H2O [cytosol] + Fe3+ [periplasm] => Fe3+ [cytosol] + GDP [cytosol] + H+ [cytosol] + Phosphate [cytosol]. Iron (III) transport via ABC system (GTP) (periplasm), encoded by WP_092209348.1.
- ATP [cytosol] + Enterochelin [cytosol] + H2O [cytosol] => ADP [cytosol] + H+ [cytosol] + Phosphate [cytosol] + Enterochelin [periplasm]. Enterochelin transport2 via ABC system periplasm, encoded by WP_092207105.1.
- ATP [cytosol] + H2O [cytosol] + Sn-Glycero-3-phosphoethanolamine [periplasm] => ADP [cytosol] + Sn-Glycero-3-phosphoethanolamine [cytosol] + H+ [cytosol] + Phosphate [cytosol]. Sn-glycerol-3-phosphoethanolamine transport via ABC system (periplasm), no gene assigned.
- ATP [cytosol] + H2O [cytosol] + Glycerophosphoglycerol [periplasm] => ADP [cytosol] + Glycerophosphoglycerol [cytosol] + H+ [cytosol] + Phosphate [cytosol]. Sn-glycerol-3-phosphoglycerol transport via ABC system (periplasm), no gene assigned.
- L-Glutamate [periplasm] + H+ [periplasm] <=> L-Glutamate [cytosol] + H+ [cytosol]. L-glutamate transport via proton symport, reversible (periplasm), encoded by WP_092205790.1 or WP_092207363.1.
- Sodium [periplasm] + Bicarbonate [periplasm] => Bicarbonate [cytosol] + Sodium [cytosol]. Bicarbonate transport (Na/HCO3 cotransport periplasme), encoded by WP_092206325.1.
- H2O [periplasm] <=> H2O [cytosol]. H2O transport via diffusion (periplasm), encoded by WP_092206667.1 or WP_092209233.1 (can also be spontaneous).
- H2 [periplasm] <=> H2 [cytosol]. Hydrogen transport diffusion (periplasm), spontaneous (no gene).
- 3-(3-hydroxy-phenyl)propionate [periplasm] + H+ [periplasm] <=> 3-(3-hydroxy-phenyl)propionate [cytosol] + H+ [cytosol]. 3-(3-hydroxyphenyl)propionate transport via proton symport, reversible (periplasm), encoded by WP_092208924.1.
- Hypoxanthine [periplasm] <=> Hypoxanthine [cytosol]. Hypoxanthine transport (periplasm), no gene assigned.
- H+ [periplasm] + L-Isoleucine [periplasm] <=> H+ [cytosol] + L-Isoleucine [cytosol]. L-isoleucine reversible transport via proton symport (periplasm), encoded by WP_092205980.1.
- Myo-Inositol [periplasm] + Sodium [periplasm] => Myo-Inositol [cytosol] + Sodium [cytosol]. Na+/myo-inositol symporter (periplasm), encoded by WP_092206864.1.
- ATP [cytosol] + H2O [cytosol] + KDO(2)-lipid IV(A) [cytosol] => ADP [cytosol] + H+ [cytosol] + Phosphate [cytosol] + KDO(2)-lipid IV(A) [periplasm]. KDO(2)-lipid IV A transport via ABC system (periplasm), encoded by WP_092208048.1 or WP_092208988.1.
- L-alanine-L-glutamate [periplasm] + H+ [periplasm] => L-alanine-L-glutamate [cytosol] + H+ [cytosol]. L-alanyl-L-glutamate transport in via proton symport (periplasm), encoded by WP_092205658.1.
- H+ [periplasm] + L-Leucine [periplasm] <=> H+ [cytosol] + L-Leucine [cytosol]. L-leucine reversible transport via proton symport (periplasm), encoded by WP_092205980.1.
- L-Lysine [cytosol] + H+ [periplasm] => H+ [cytosol] + L-Lysine [periplasm]. L-lysine transport out via proton antiport (cytoplasm to periplasm), encoded by WP_092207738.1.
- ATP [cytosol] + H2O [cytosol] + Maltohexaose [periplasm] => ADP [cytosol] + H+ [cytosol] + Maltohexaose [cytosol] + Phosphate [cytosol]. Maltohexaose transport via ABC system (periplasm), no gene assigned.
- Methanol [periplasm] <=> Methanol [cytosol]. Methanol reversible transport via diffusion (periplasm), spontaneous (no gene).
- Nitrogen [periplasm] <=> Nitrogen [cytosol]. Nitrogen exchange, diffusion (periplasm), no gene assigned.
- Nickel [cytosol] + H+ [periplasm] + Potassium [periplasm] => H+ [cytosol] + Potassium [cytosol] + Nickel [periplasm]. Nickel transport out via antiport (periplasm), encoded by WP_092206207.1 and WP_092206734.1 and WP_092208468.1 and WP_092208472.1.
- Formate [cytosol] + Oxalate [periplasm] <=> Oxalate [cytosol] + Formate [periplasm]. Oxalate:Formate antiporter (periplasm), no gene assigned.
- ATP [cytosol] + H2O [cytosol] + 1,2-didodecanoyl-sn-glycerol 3-phosphate [cytosol] => ADP [cytosol] + H+ [cytosol] + Phosphate [cytosol] + 1,2-didodecanoyl-sn-glycerol 3-phosphate [periplasm]. Phosphatidate transport via ABC system (n-C12:0, periplasm), encoded by WP_092208048.1 or WP_092208988.1.
- ATP [cytosol] + H2O [cytosol] + 1,2-ditetradecanoyl-sn-glycerol 3-phosphate [cytosol] => ADP [cytosol] + H+ [cytosol] + Phosphate [cytosol] + 1,2-ditetradecanoyl-sn-glycerol 3-phosphate [periplasm]. Phosphatidate transport via ABC system (n-C14:0, periplasm), encoded by WP_092208048.1 or WP_092208988.1.
- ATP [cytosol] + H2O [cytosol] + 1,2-ditetradec-7-enoyl-sn-glycerol 3-phosphate [cytosol] => ADP [cytosol] + H+ [cytosol] + Phosphate [cytosol] + 1,2-ditetradec-7-enoyl-sn-glycerol 3-phosphate [periplasm]. Phosphatidate transport via ABC system (n-C14:1, periplasm), encoded by WP_092208048.1 or WP_092208988.1.
- ATP [cytosol] + H2O [cytosol] + 1,2-dihexadecanoyl-sn-glycerol 3-phosphate [cytosol] => ADP [cytosol] + H+ [cytosol] + Phosphate [cytosol] + 1,2-dihexadecanoyl-sn-glycerol 3-phosphate [periplasm]. Phosphatidate transport via ABC system (n-C16:0, periplasm), encoded by WP_092208048.1 or WP_092208988.1.
- ATP [cytosol] + H2O [cytosol] + 1,2-dihexadec-9-enoyl-sn-glycerol 3-phosphate [cytosol] => ADP [cytosol] + H+ [cytosol] + Phosphate [cytosol] + 1,2-dihexadec-9-enoyl-sn-glycerol 3-phosphate [periplasm]. Phosphatidate transport via ABC system (n-C16:1, periplasm), encoded by WP_092208048.1 or WP_092208988.1.
- ATP [cytosol] + H2O [cytosol] + 1,2-dioctadecanoyl-sn-glycerol 3-phosphate [cytosol] => ADP [cytosol] + H+ [cytosol] + Phosphate [cytosol] + 1,2-dioctadecanoyl-sn-glycerol 3-phosphate [periplasm]. Phosphatidate transport via ABC system (n-C18:0, periplasm), encoded by WP_092208048.1 or WP_092208988.1.
- ATP [cytosol] + H2O [cytosol] + 1,2-dioctadec-11-enoyl-sn-glycerol 3-phosphate [cytosol] => ADP [cytosol] + H+ [cytosol] + Phosphate [cytosol] + 1,2-dioctadec-11-enoyl-sn-glycerol 3-phosphate [periplasm]. Phosphatidate transport via ABC system (n-C18:1, periplasm), encoded by WP_092208048.1 or WP_092208988.1.
- ATP [cytosol] + H2O [cytosol] + Phosphatidylethanolamine (didodecanoyl, n-C12:0) [cytosol] => ADP [cytosol] + H+ [cytosol] + Phosphate [cytosol] + Phosphatidylethanolamine (didodecanoyl, n-C12:0) [periplasm]. Phosphatidylethanolamine transport via ABC system (n-C12:0, periplasm), encoded by WP_092207656.1 or WP_092208048.1 or WP_092208988.1.
- ATP [cytosol] + H2O [cytosol] + Phosphatidylethanolamine (ditetradecanoyl, n-C14:0) [cytosol] => ADP [cytosol] + H+ [cytosol] + Phosphate [cytosol] + Phosphatidylethanolamine (ditetradecanoyl, n-C14:0) [periplasm]. Phosphatidylethanolamine transport via ABC system (n-C14:0, periplasm), encoded by WP_092208048.1 or WP_092208988.1.
- ATP [cytosol] + H2O [cytosol] + Phosphatidylethanolamine (ditetradec-7-enoyl, n-C14:1) [cytosol] => ADP [cytosol] + H+ [cytosol] + Phosphate [cytosol] + Phosphatidylethanolamine (ditetradec-7-enoyl, n-C14:1) [periplasm]. Phosphatidylethanolamine transport via ABC system (n-C14:1, periplasm), encoded by WP_092208048.1 or WP_092208988.1.
- ATP [cytosol] + H2O [cytosol] + Phosphatidylethanolamine (dihexadecanoyl, n-C16:0) [cytosol] => ADP [cytosol] + H+ [cytosol] + Phosphate [cytosol] + Phosphatidylethanolamine (dihexadecanoyl, n-C16:0) [periplasm]. Phosphatidylethanolamine transport via ABC system (n-C16:0, periplasm), encoded by WP_092207656.1 or WP_092208048.1 or WP_092208988.1.
- ATP [cytosol] + H2O [cytosol] + Phosphatidylethanolamine (dihexadec-9enoyl, n-C16:1) [cytosol] => ADP [cytosol] + H+ [cytosol] + Phosphate [cytosol] + Phosphatidylethanolamine (dihexadec-9enoyl, n-C16:1) [periplasm]. Phosphatidylethanolamine transport via ABC system (n-C16:1, periplasm), encoded by WP_092207656.1 or WP_092208048.1 or WP_092208988.1.
- ATP [cytosol] + H2O [cytosol] + Phosphatidylethanolamine (dioctadecanoyl, n-C18:0) [cytosol] => ADP [cytosol] + H+ [cytosol] + Phosphate [cytosol] + Phosphatidylethanolamine (dioctadecanoyl, n-C18:0) [periplasm]. Phosphatidylethanolamine transport via ABC system (n-C18:0, periplasm), encoded by WP_092207656.1 or WP_092208048.1 or WP_092208988.1.
- ATP [cytosol] + H2O [cytosol] + Phosphatidylethanolamine (dioctadec-11-enoyl, n-C18:1) [cytosol] => ADP [cytosol] + H+ [cytosol] + Phosphate [cytosol] + Phosphatidylethanolamine (dioctadec-11-enoyl, n-C18:1) [periplasm]. Phosphatidylethanolamine transport via ABC system (n-C18:1, periplasm), encoded by WP_092207656.1 or WP_092208048.1 or WP_092208988.1.
- ATP [cytosol] + H2O [cytosol] + Phosphatidylglycerol (didodecanoyl, n-C12:0) [cytosol] => ADP [cytosol] + H+ [cytosol] + Phosphate [cytosol] + Phosphatidylglycerol (didodecanoyl, n-C12:0) [periplasm]. Phosphatidylglycerol transport via ABC system (n-C12:0, periplasm), encoded by WP_092208048.1 or WP_092208988.1.
- ATP [cytosol] + H2O [cytosol] + Phosphatidylglycerol (ditetradecanoyl, n-C14:0) [cytosol] => ADP [cytosol] + H+ [cytosol] + Phosphate [cytosol] + Phosphatidylglycerol (ditetradecanoyl, n-C14:0) [periplasm]. Phosphatidylglycerol transport via ABC system (n-C14:0, periplasm), encoded by WP_092208048.1 or WP_092208988.1.
- ATP [cytosol] + H2O [cytosol] + Phosphatidylglycerol (ditetradec-7-enoyl, n-C14:1) [cytosol] => ADP [cytosol] + H+ [cytosol] + Phosphate [cytosol] + Phosphatidylglycerol (ditetradec-7-enoyl, n-C14:1) [periplasm]. Phosphatidylglycerol transport via ABC system (n-C14:1, periplasm), encoded by WP_092208048.1 or WP_092208988.1.
- ATP [cytosol] + H2O [cytosol] + Phosphatidylglycerol (dihexadecanoyl, n-C16:0) [cytosol] => ADP [cytosol] + H+ [cytosol] + Phosphate [cytosol] + Phosphatidylglycerol (dihexadecanoyl, n-C16:0) [periplasm]. Phosphatidylglycerol transport via ABC system (n-C16:0, periplasm), encoded by WP_092208048.1 or WP_092208988.1.
- ATP [cytosol] + H2O [cytosol] + Phosphatidylglycerol (dihexadec-9-enoyl, n-C16:1) [cytosol] => ADP [cytosol] + H+ [cytosol] + Phosphate [cytosol] + Phosphatidylglycerol (dihexadec-9-enoyl, n-C16:1) [periplasm]. Phosphatidylglycerol transport via ABC system (n-C16:1, periplasm), encoded by WP_092208048.1 or WP_092208988.1.
- ATP [cytosol] + H2O [cytosol] + Phosphatidylglycerol (dioctadecanoyl, n-C18:0) [cytosol] => ADP [cytosol] + H+ [cytosol] + Phosphate [cytosol] + Phosphatidylglycerol (dioctadecanoyl, n-C18:0) [periplasm]. Phosphatidylglycerol transport via ABC system (n-C18:0, periplasm), encoded by WP_092208048.1 or WP_092208988.1.
- ATP [cytosol] + H2O [cytosol] + Phosphatidylglycerol (dioctadec-11-enoyl, n-C18:1) [cytosol] => ADP [cytosol] + H+ [cytosol] + Phosphate [cytosol] + Phosphatidylglycerol (dioctadec-11-enoyl, n-C18:1) [periplasm]. Phosphatidylglycerol transport via ABC system (n-C18:1, periplasm), encoded by WP_092208048.1 or WP_092208988.1.
- ATP [cytosol] + H2O [cytosol] + Phosphatidylglycerophosphate (didodecanoyl, n-C12:0) [cytosol] => ADP [cytosol] + H+ [cytosol] + Phosphate [cytosol] + Phosphatidylglycerophosphate (didodecanoyl, n-C12:0) [periplasm]. Phosphatidylglycerophosphate transport via ABC system (n-C12:0, periplasm), encoded by WP_092207656.1 or WP_092208048.1 or WP_092208988.1.
- ATP [cytosol] + H2O [cytosol] + Phosphatidylglycerophosphate (ditetradecanoyl, n-C14:0) [cytosol] => ADP [cytosol] + H+ [cytosol] + Phosphate [cytosol] + Phosphatidylglycerophosphate (ditetradecanoyl, n-C14:0) [periplasm]. Phosphatidylglycerophosphate transport via ABC system (n-C14:0, periplasm), encoded by WP_092208048.1 or WP_092208988.1.
- ATP [cytosol] + H2O [cytosol] + Phosphatidylglycerophosphate (dihexadecanoyl, n-C16:0) [cytosol] => ADP [cytosol] + H+ [cytosol] + Phosphate [cytosol] + Phosphatidylglycerophosphate (dihexadecanoyl, n-C16:0) [periplasm]. Phosphatidylglycerophosphate transport via ABC system (n-C16:0, periplasm), encoded by WP_092207656.1 or WP_092208048.1 or WP_092208988.1.
- ATP [cytosol] + H2O [cytosol] + Phosphatidylglycerophosphate (dihexadec-9-enoyl, n-C16:1) [cytosol] => ADP [cytosol] + H+ [cytosol] + Phosphate [cytosol] + Phosphatidylglycerophosphate (dihexadec-9-enoyl, n-C16:1) [periplasm]. Phosphatidylglycerophosphate transport via ABC system (n-C16:1, periplasm), encoded by WP_092207656.1 or WP_092208048.1 or WP_092208988.1.
- ATP [cytosol] + H2O [cytosol] + Phosphatidylglycerophosphate (dioctadecanoyl, n-C18:0) [cytosol] => ADP [cytosol] + H+ [cytosol] + Phosphate [cytosol] + Phosphatidylglycerophosphate (dioctadecanoyl, n-C18:0) [periplasm]. Phosphatidylglycerophosphate transport via ABC system (n-C18:0, periplasm), encoded by WP_092207656.1 or WP_092208048.1 or WP_092208988.1.
- ATP [cytosol] + H2O [cytosol] + Phosphatidylglycerophosphate (dioctadec-11-enoyl, n-C18:1) [cytosol] => ADP [cytosol] + H+ [cytosol] + Phosphate [cytosol] + Phosphatidylglycerophosphate (dioctadec-11-enoyl, n-C18:1) [periplasm]. Phosphatidylglycerophosphate transport via ABC system (n-C18:1, periplasm), encoded by WP_092207656.1 or WP_092208048.1 or WP_092208988.1.
- ATP [cytosol] + H2O [cytosol] + Protoheme [cytosol] => ADP [cytosol] + H+ [cytosol] + Phosphate [cytosol] + Protoheme [periplasm]. Protoheme transport via ABC system (periplasm) (EC 3.6.3.41), encoded by WP_092207718.1 and WP_092208713.1 and WP_092209023.1.
- H2O [cytosol] + Diphosphate [cytosol] => 2 Phosphate [cytosol] + H+ [periplasm]. Inorganic diphosphatase (one proton translocation) (periplasm) (EC 3.6.1.1), encoded by WP_092206628.1.
- Sodium [periplasm] + Propionate (n-C3:0) [periplasm] => Sodium [cytosol] + Propionate (n-C3:0) [cytosol]. Na+/Propionate symporter (periplasm), no gene assigned.
- ATP [cytosol] + H2O [cytosol] + L-Prolinylglycine [periplasm] => ADP [cytosol] + H+ [cytosol] + Phosphate [cytosol] + L-Prolinylglycine [cytosol]. L-Prolinylglycine (Pro-Gly) transport via ABC system (periplasm), no gene assigned.
- ATP [cytosol] + H2O [cytosol] + Salmochelin-S4 [cytosol] => ADP [cytosol] + H+ [cytosol] + Phosphate [cytosol] + Salmochelin-S4 [periplasm]. Salmochelin S4 transport via ABC system periplasm, encoded by WP_092207105.1.
- H+ [periplasm] + L-Valine [periplasm] <=> H+ [cytosol] + L-Valine [cytosol]. L-valine reversible transport via proton symport (periplasm), encoded by WP_092205980.1.
- Zinc [cytosol] + H+ [periplasm] + Potassium [periplasm] => H+ [cytosol] + Potassium [cytosol] + Zinc [periplasm]. Zinc transport out via antiport (periplasm), encoded by WP_092206207.1 and WP_092206734.1 and WP_092208468.1 and WP_092208472.1.
- H+ [periplasm] + Arsenate [periplasm] <=> Arsenate [cytosol] + H+ [cytosol]. Arsenate reversible transport via symport (periplasm), no gene assigned.
- Arsenate [cytosol] + Sodium [periplasm] => Sodium [cytosol] + Arsenate [periplasm]. Arsenate transporter via sodium antiport (periplasm), encoded by WP_092207540.1.
- H+ [periplasm] + D Arabinose [periplasm] => H+ [cytosol] + D Arabinose [cytosol]. D-arabinose transport via proton symport (periplasm), no gene assigned.
- H+ [periplasm] + D Arabinose [cytosol] => H+ [cytosol] + D Arabinose [periplasm]. D-arabinose transport via proton antiport (periplasm), encoded by WP_092206732.1.
- GTP [cytosol] + H2O [cytosol] + Fe2+ [periplasm] => Fe2+ [cytosol] + GDP [cytosol] + H+ [cytosol] + Phosphate [cytosol]. Iron (II) transport via ABC system (GTP) (periplasm), encoded by WP_092209348.1.
- Fe2+ [cytosol] + H+ [periplasm] + Potassium [periplasm] => H+ [cytosol] + Potassium [cytosol] + Fe2+ [periplasm]. Iron(II) transport out via antiport (periplasm), encoded by WP_092206207.1 and WP_092206734.1 and WP_092208468.1 and WP_092208472.1.
- H+ [cytosol] + Indole [cytosol] => H+ [periplasm] + Indole [periplasm]. Indole transport via proton symport, irreversible (periplasm), encoded by WP_092206337.1 or WP_092208211.1 or (WP_092206337.1 and WP_092206338.1) or (WP_092206337.1 and WP_092206338.1 and WP_092206491.1).
- H+ [periplasm] + Indole [periplasm] <=> H+ [cytosol] + Indole [cytosol]. Indole transport via proton symport, reversible (periplasm), no gene assigned.

Subsystem: Transport, Inner Membrane